A KEGG organism pathway
Organism: Sulfuriferula plumbiphila (Prokaryotes > Bacteria > Betaproteobacteria > Sulfuriferula)
Genes are placed on KEGG's reference pathway by orthology. The organism may not use every step.

## Reaction sequence 1
1. L-Aspartate => Iminoaspartate. L-Aspartate + Oxygen <=> Iminoaspartate + Hydrogen peroxide (R00481, EC 1.4.3.16). Catalysed by L-aspartate oxidase: nadB (SFPGR_27700).
2. Iminoaspartate => Quinolinate. Quinolinate + 2 H2O + Orthophosphate <=> Iminoaspartate + Glycerone phosphate (R04292, EC 2.5.1.72). Catalysed by quinolinate synthase: nadA (SFPGR_34580).
3. Quinolinate => Nicotinate D-ribonucleotide. Nicotinate D-ribonucleotide + Diphosphate + CO2 <=> Quinolinate + 5-Phospho-alpha-D-ribose 1-diphosphate (R03348, EC 2.4.2.19). Catalysed by nicotinate-nucleotide pyrophosphorylase (carboxylating): SFPGR_13480.
4. Nicotinate D-ribonucleotide <=> Deamino-NAD+. ATP + Nicotinate D-ribonucleotide <=> Diphosphate + Deamino-NAD+ (R03005, EC 2.7.7.18). Catalysed by nicotinate-nucleotide adenylyltransferase: nadD (SFPGR_30320).
5. Deamino-NAD+ => NAD+. ATP + Deamino-NAD+ + L-Glutamine + H2O <=> AMP + Diphosphate + NAD+ + L-Glutamate (R00257, EC 6.3.5.1). Catalysed by NAD+ synthase (glutamine-hydrolysing): nadE (SFPGR_13410).

## Further reactions
* Nicotinate D-ribonucleotide => Nicotinate D-ribonucleoside. Nicotinate D-ribonucleotide + H2O <=> Nicotinate D-ribonucleoside + Orthophosphate (R03346, EC 3.1.3.5). Catalysed by 5'/3'-nucleotidase: surE (SFPGR_16620).
* Nicotinamide D-ribonucleotide <=> NAD+. ATP + Nicotinamide D-ribonucleotide <=> Diphosphate + NAD+ (R00137, EC 2.7.7.18). Catalysed by nicotinate-nucleotide adenylyltransferase: nadD.
* NAD+ => NADP+. ATP + NAD+ <=> ADP + NADP+ (R00104, EC 2.7.1.23). Catalysed by NAD+ kinase: nadK (SFPGR_13800).
* Nicotinamide D-ribonucleotide => Nicotinate D-ribonucleotide. Nicotinamide D-ribonucleotide + H2O <=> Nicotinate D-ribonucleotide + Ammonia (R02322, EC 3.5.1.42). Catalysed by nicotinamide-nucleotide amidase: SFPGR_07950.
* Nicotinamide D-ribonucleotide => Nicotinamide-beta-riboside. Nicotinamide D-ribonucleotide + H2O <=> Nicotinamide-beta-riboside + Orthophosphate (R02323, EC 3.1.3.5). Catalysed by 5'/3'-nucleotidase: surE.

The pathway described above: Nicotinate and nicotinamide metabolism - Sulfuriferula plumbiphila
KEGG pathway splb00760
Class: Metabolism > Metabolism of cofactors and vitamins

## Modules complete in this genome
* NAD biosynthesis, aspartate => quinolinate => NAD (M00115)
